MapMan bin: Chromatin organisation > nucleosome remodeling > ISWI chromatin remodeling complexes > ISWI-CRA complex > component ARID5
Species: Citrus clementina
Database: MapMan bin assignment (PLAZA 5.0)
Identifier: 12.4.2.3.2
Parent bin: Chromatin organisation > nucleosome remodeling > ISWI chromatin remodeling complexes > ISWI-CRA complex

Genes assigned to this bin (1):
- LOC18054738 (AT-rich interactive domain-containing protein 4)
